# Cytoskeleton organisation > nuclear dynamics > nuclear shape determination > regulatory factor (NEAP)

Organism: Lotus japonicus
Source: MapMan bin assignment (PLAZA 5.0)

Genes assigned to this bin (1):
- Lj5g0005042

Identifier: 20.4.3.3
Parent bin: Cytoskeleton organisation > nuclear dynamics > nuclear shape determination
